MapMan bin: Protein biosynthesis > ribosome biogenesis > small ribosomal subunit (SSU) > SSU processome > pre-40S ribosomal subunit nuclear assembly > assembly factor (Rrp9/YAO1)
Species: Acer truncatum
Database: MapMan bin assignment (PLAZA 5.0)
Identifier: 17.1.3.2.1.8
Parent bin: Protein biosynthesis > ribosome biogenesis > small ribosomal subunit (SSU) > SSU processome > pre-40S ribosomal subunit nuclear assembly

Genes assigned to this bin (1):
- Atru.chr10.888
